A KEGG organism pathway
Organism: Aeromonas rivipollensis (Prokaryotes > Bacteria > other Gammaproteobacteria > Aeromonas)
Projected from a reference pathway through KEGG orthologs, so not all of it need apply to this organism.

Genes
  C7N77_11065: undecaprenyl-phosphate alpha-N-acetylglucosaminyl 1-phosphate transferase [K02851; EC 2.7.8.33, 2.7.8.35]
  C7N77_03605: serine O-acetyltransferase [K00640; EC 2.3.1.30]

The pathway described above: Exopolysaccharide biosynthesis - Aeromonas rivipollensis
KEGG pathway arv00543
Class: Metabolism > Glycan biosynthesis and metabolism
